Lipid IV(A) biosynthesis in Flavobacterium rhamnosiphilum

Class: Glycolipid biosynthesis. Proteins placed by automatic annotation (unreviewed entries).

Sub-pathway: lipid IV(A) from (3R)-3-hydroxytetradecanoyl-[acyl-carrier-protein] and UDP-N-acetyl-alpha-D-glucosamine
Step 2 of 6: UDP-3-O-acyl-N-acetylglucosamine deacetylase (EC 3.5.1.108); 3-hydroxyacyl-[acyl-carrier-protein] dehydratase (EC 4.2.1.59). Genes: lpxC (E0I26_11790, A0A4V2Z960)
  a UDP-3-O-[(3R)-3-hydroxyacyl]-N-acetyl-alpha-D-glucosamine + H2O = a UDP-3-O-[(3R)-3-hydroxyacyl]-alpha-D-glucosamine + acetate [RHEA:67816]
  a (3R)-hydroxyacyl-[ACP] = a (2E)-enoyl-[ACP] + H2O [RHEA:13097]
Step 6 of 6: tetraacyldisaccharide 4'-kinase (EC 2.7.1.130). Genes: lpxK (E0I26_04475, A0A4R5FBK1)
  a lipid A disaccharide + ATP = a lipid IVA + ADP + H(+) [RHEA:67840]
